Organism: Jeotgalibaca dankookensis. Proteins placed by automatic annotation (unreviewed entries).

Sub-pathway: 5,6,7,8-tetrahydrofolate from 7,8-dihydrofolate
Step 1 of 1: dihydrofolate reductase (EC 1.5.1.3). Genes: dfrA (BW727_100695, A0A1S6INI5)
  (6S)-5,6,7,8-tetrahydrofolate + NADP(+) = 7,8-dihydrofolate + NADPH + H(+) [RHEA:15009]

Pathway: tetrahydrofolate biosynthesis (cofactor biosynthesis) in Jeotgalibaca dankookensis.
